Target: A6IX67
Organism: Rattus norvegicus (translated from human by orthology)
Evidence: text mining, prediction, high-throughput screens or automatic expansion of pathway diagrams; not curated as such by hand
Identifier: A6IX67

Text-mined or predicted regulation:
1. D4A5V8 acts on A6IX67 [NetworKIN; PMID 17570479]
2. Gsk3b acts on A6IX67 [NetworKIN; PMID 17570479]
3. Prkacb acts on A6IX67 [NetworKIN; PMID 17570479]
4. Signalling regulators without a cited paper, each acts on A6IX67: Slc22a1 [REACH]
5. Transcription factors without a cited paper, each regulates transcription of A6IX67: A0A8I5ZJF5, E2f5, Kmt2a, Nfyb [ReMap, DoRothEA confidence D]; A0A8I5ZMQ8, Egr1, Esr1, Ets1, Fos, Foxp1, Gata2, Gata3, Hnf4a, Tfap2c [PAZAR, DoRothEA confidence D]; A6JX14, Foxm1, Nfya, Tfdp1 [ARACNe-GTEx, ReMap, DoRothEA confidence C]; A6KC47 [ARACNe-GTEx, PAZAR, DoRothEA confidence D]; Spi1 [JASPAR, PAZAR, DoRothEA confidence C]